# Chloroalkane and chloroalkene degradation - Marinimicrobium sp. C6131
KEGG pathway mke00625
Organism: Marinimicrobium sp. C6131 (Prokaryotes > Bacteria > other Gammaproteobacteria > Marinimicrobium)
Genes are placed on KEGG's reference pathway by orthology. The organism may not use every step.
Class: Metabolism > Xenobiotics biodegradation and metabolism

Reactions
trans-3-Chloro-2-propene-1-ol => trans-3-Chloroallyl aldehyde. trans-3-Chloro-2-propene-1-ol + NAD+ <=> trans-3-Chloroallyl aldehyde + NADH + H+ (R05233, EC 1.1.1.1). Catalysed by S-(hydroxymethyl)glutathione dehydrogenase / alcohol dehydrogenase: OOT55_00415.
cis-3-Chloro-2-propene-1-ol => cis-3-Chloroallyl aldehyde. cis-3-Chloro-2-propene-1-ol + NAD+ <=> cis-3-Chloroallyl aldehyde + NADH + H+ (R05234, EC 1.1.1.1). Catalysed by S-(hydroxymethyl)glutathione dehydrogenase / alcohol dehydrogenase: OOT55_00415.
